# RNA biosynthesis > RNA polymerase II-dependent transcription > transcription elongation > ELONGATOR transcription elongation complex > component ELP3

Organism: Solanum lycopersicum
Source: MapMan bin assignment (MapMan store resource 539)

Genes assigned to this bin (1):
- LOC101246236 (elongator complex protein 3)

Identifier: 15.3.5.2.3
Parent bin: RNA biosynthesis > RNA polymerase II-dependent transcription > transcription elongation > ELONGATOR transcription elongation complex
